# Znf354b
Organism: Mus musculus (translated from human by orthology)
Evidence: text mining, prediction, high-throughput screens or automatic expansion of pathway diagrams; not curated as such by hand
Identifier: Q9QXT9
Protein name: Zinc finger protein 354B

Text-mined or predicted regulation:
- Transcription factors without a cited paper, each regulates transcription of Znf354b: Ctcf, E2f4, Egr1, Ets1, Foxa1, Gata3, Hnf4a, Mitf, Tfap2c [PAZAR, DoRothEA confidence D]; Six5 [ENCODE-proximal]; Zfp110, Zfp369 [ReMap, DoRothEA confidence D]